# Biosynthesis of unsaturated fatty acids - Frankliniella occidentalis (western flower thrips)
KEGG pathway foc01040
Organism: Frankliniella occidentalis (western flower thrips) (Eukaryotes > Animals > Insects > other Insecta)
The steps and any description are KEGG's general ones. This genome's genes are matched to them by orthology.
Class: Metabolism > Lipid metabolism

beta-Oxidation, peroxisome, VLCFA (module M00861, complete in this genome):
Step 1: (6Z,9Z,12Z,15Z,18Z,21Z)-Tetracosahexaenoyl-CoA => (2E,6Z,9Z,12Z,15Z,18Z,21Z)-Tetracosaheptaenoyl-CoA. (6Z,9Z,12Z,15Z,18Z,21Z)-Tetracosahexaenoyl-CoA + Oxygen <=> (2E,6Z,9Z,12Z,15Z,18Z,21Z)-Tetracosaheptaenoyl-CoA + Hydrogen peroxide (R07934, EC 1.3.3.6). Catalysed by acyl-CoA oxidase: 113204836, 113206674, 113209657.
Step 2: (2E,6Z,9Z,12Z,15Z,18Z,21Z)-Tetracosaheptaenoyl-CoA => (3R,6Z,9Z,12Z,15Z,18Z,21Z)-3-Hydroxytetracosahexaenoyl-CoA. (3R,6Z,9Z,12Z,15Z,18Z,21Z)-3-Hydroxytetracosahexaenoyl-CoA <=> (2E,6Z,9Z,12Z,15Z,18Z,21Z)-Tetracosaheptaenoyl-CoA + H2O (R07935, EC 4.2.1.119). Catalysed by (3R)-3-hydroxyacyl-CoA dehydrogenase / 3a,7a,12a-trihydroxy-5b-cholest-24-enoyl-CoA hydratase / enoyl-CoA hydratase 2: Mfe2 (113212460).
Step 3: (3R,6Z,9Z,12Z,15Z,18Z,21Z)-3-Hydroxytetracosahexaenoyl-CoA => (6Z,9Z,12Z,15Z,18Z,21Z)-3-Oxotetracosahexaenoyl-CoA. (3R,6Z,9Z,12Z,15Z,18Z,21Z)-3-Hydroxytetracosahexaenoyl-CoA + NAD+ <=> (6Z,9Z,12Z,15Z,18Z,21Z)-3-Oxotetracosahexaenoyl-CoA + NADH + H+ (R07936, EC 1.1.1.-). Catalysed by (3R)-3-hydroxyacyl-CoA dehydrogenase / 3a,7a,12a-trihydroxy-5b-cholest-24-enoyl-CoA hydratase / enoyl-CoA hydratase 2: Mfe2.
Step 4: (6Z,9Z,12Z,15Z,18Z,21Z)-3-Oxotetracosahexaenoyl-CoA => (4Z,7Z,10Z,13Z,16Z,19Z)-Docosahexaenoyl-CoA. (4Z,7Z,10Z,13Z,16Z,19Z)-Docosahexaenoyl-CoA + Acetyl-CoA <=> CoA + (6Z,9Z,12Z,15Z,18Z,21Z)-3-Oxotetracosahexaenoyl-CoA (R07937, EC 2.3.1.176). Catalysed by sterol carrier protein 2: ScpX (113212065).
Step 5: New starting compound: (6Z,9Z,12Z,15Z,18Z)-Tetracosapentaenoyl-CoA => (2E,6Z,9Z,12Z,15Z,18Z)-Tetracosahexaenoyl-CoA. (6Z,9Z,12Z,15Z,18Z)-Tetracosapentaenoyl-CoA + Oxygen <=> (2E,6Z,9Z,12Z,15Z,18Z)-Tetracosahexaenoyl-CoA + Hydrogen peroxide (R07950, EC 1.3.3.6). Catalysed by acyl-CoA oxidase: 113204836, 113206674, 113209657.
Step 6: (2E,6Z,9Z,12Z,15Z,18Z)-Tetracosahexaenoyl-CoA => (3R,6Z,9Z,12Z,15Z,18Z)-3-Hydroxytetracosapentaenoyl-CoA. (3R,6Z,9Z,12Z,15Z,18Z)-3-Hydroxytetracosapentaenoyl-CoA <=> (2E,6Z,9Z,12Z,15Z,18Z)-Tetracosahexaenoyl-CoA + H2O (R07951, EC 4.2.1.119). Catalysed by (3R)-3-hydroxyacyl-CoA dehydrogenase / 3a,7a,12a-trihydroxy-5b-cholest-24-enoyl-CoA hydratase / enoyl-CoA hydratase 2: Mfe2.
Step 7: (3R,6Z,9Z,12Z,15Z,18Z)-3-Hydroxytetracosapentaenoyl-CoA => (6Z,9Z,12Z,15Z,18Z)-3-Oxotetracosapentaenoyl-CoA. (3R,6Z,9Z,12Z,15Z,18Z)-3-Hydroxytetracosapentaenoyl-CoA + NAD+ <=> (6Z,9Z,12Z,15Z,18Z)-3-Oxotetracosapentaenoyl-CoA + NADH + H+ (R07952, EC 1.1.1.-). Catalysed by (3R)-3-hydroxyacyl-CoA dehydrogenase / 3a,7a,12a-trihydroxy-5b-cholest-24-enoyl-CoA hydratase / enoyl-CoA hydratase 2: Mfe2.
Step 8: (6Z,9Z,12Z,15Z,18Z)-3-Oxotetracosapentaenoyl-CoA => (4Z,7Z,10Z,13Z,16Z)-Docosapentaenoyl-CoA. (4Z,7Z,10Z,13Z,16Z)-Docosapentaenoyl-CoA + Acetyl-CoA <=> CoA + (6Z,9Z,12Z,15Z,18Z)-3-Oxotetracosapentaenoyl-CoA (R07953, EC 2.3.1.176). Catalysed by sterol carrier protein 2: ScpX.

Further reactions:
* Palmitoyl-CoA => 3-Oxostearoyl-CoA + CO2 + CoA. Malonyl-CoA + Palmitoyl-CoA <=> 3-Oxostearoyl-CoA + CoA + CO2 (R07758, EC 2.3.1.199). Catalysed by elongation of very long chain fatty acids protein 6: Baldspot (113203979).
* 3-Oxostearoyl-CoA + NADPH + H+ => NADP+ + 3-Hydroxyoctadecanoyl-CoA. 3-Oxostearoyl-CoA + NADPH + H+ <=> 3-Hydroxyoctadecanoyl-CoA + NADP+ (R07759, EC 1.1.1.330). Catalysed by 17beta-estradiol 17-dehydrogenase / very-long-chain 3-oxoacyl-CoA reductase: spidey (113204642).
* 3-Hydroxyoctadecanoyl-CoA => (2E)-Octadecenoyl-CoA. 3-Hydroxyoctadecanoyl-CoA <=> (2E)-Octadecenoyl-CoA + H2O (R07760, EC 4.2.1.134). Catalysed by very-long-chain (3R)-3-hydroxyacyl-CoA dehydratase: Hacd2 (113201719).
* NADPH + H+ + (2E)-Octadecenoyl-CoA => Stearoyl-CoA. (2E)-Octadecenoyl-CoA + NADPH + H+ <=> Stearoyl-CoA + NADP+ (R07761, EC 1.3.1.93). Catalysed by very-long-chain enoyl-CoA reductase: Sc2 (113210083).

Other genes on the map:
* 113209646: elongation of very long chain fatty acids protein 1 [K10247; EC 2.3.1.199]
* 113208305: elongation of very long chain fatty acids protein 4 [K10249; EC 2.3.1.199]
* 113207067: elongation of very long chain fatty acids protein AAEL008004-like isoform X2 [K10250; EC 2.3.1.199]

Modules complete in this genome:
* Fatty acid elongation in endoplasmic reticulum (M00415)
* beta-Oxidation, peroxisome, VLCFA (M00861)
